Organism: Actinophytocola oryzae. Proteins placed by automatic annotation (unreviewed entries).

Sub-pathway: isopentenyl diphosphate from 1-deoxy-D-xylulose 5-phosphate
Step 1 of 6: 1-deoxy-D-xylulose-5-phosphate reductoisomerase (EC 1.1.1.267). Genes: dxr (CLV71_12537, A0A4R7UW21)
  2-C-methyl-D-erythritol 4-phosphate + NADP(+) = 1-deoxy-D-xylulose 5-phosphate + NADPH + H(+) [RHEA:13717]
Step 3 of 6: 4-(cytidine 5'-diphospho)-2-C-methyl-D-erythritol kinase (EC 2.7.1.148). Genes: ispE (CLV71_11295, A0A4R7V945)
  4-CDP-2-C-methyl-D-erythritol + ATP = 4-CDP-2-C-methyl-D-erythritol 2-phosphate + ADP + H(+) [RHEA:18437]
Step 4 of 6: 2-C-methyl-D-erythritol 2,4-cyclodiphosphate synthase (EC 4.6.1.12). Genes: ispF (CLV71_122136, A0A4R7V050)
  4-CDP-2-C-methyl-D-erythritol 2-phosphate = 2-C-methyl-D-erythritol 2,4-cyclic diphosphate + CMP [RHEA:23864]
Step 5 of 6: (E)-4-hydroxy-3-methylbut-2-enyl-diphosphate synthase (flavodoxin) (EC 1.17.7.3). Genes: ispG (CLV71_12535, A0A4R7USY9)
  (2E)-4-hydroxy-3-methylbut-2-enyl diphosphate + oxidized [flavodoxin] + H2O + 2 H(+) = 2-C-methyl-D-erythritol 2,4-cyclic diphosphate + reduced [flavodoxin] [RHEA:43604]
Step 6 of 6: 4-hydroxy-3-methylbut-2-enyl diphosphate reductase (EC 1.17.7.4). Genes: ispH (CLV71_110299, A0A4R7VDJ5)
  isopentenyl diphosphate + 2 oxidized [2Fe-2S]-[ferredoxin] + H2O = (2E)-4-hydroxy-3-methylbut-2-enyl diphosphate + 2 reduced [2Fe-2S]-[ferredoxin] + 2 H(+) [RHEA:24488]
  dimethylallyl diphosphate + 2 oxidized [2Fe-2S]-[ferredoxin] + H2O = (2E)-4-hydroxy-3-methylbut-2-enyl diphosphate + 2 reduced [2Fe-2S]-[ferredoxin] + 2 H(+) [RHEA:24825]
Step 6 of 6: 4-hydroxy-3-methylbut-2-enyl diphosphate reductase (EC 1.17.7.4). Genes: ispH (CLV71_105290, A0A4R7VS20)
  dimethylallyl diphosphate + 2 oxidized [2Fe-2S]-[ferredoxin] + H2O = (2E)-4-hydroxy-3-methylbut-2-enyl diphosphate + 2 reduced [2Fe-2S]-[ferredoxin] + 2 H(+) [RHEA:24825]
  isopentenyl diphosphate + 2 oxidized [2Fe-2S]-[ferredoxin] + H2O = (2E)-4-hydroxy-3-methylbut-2-enyl diphosphate + 2 reduced [2Fe-2S]-[ferredoxin] + 2 H(+) [RHEA:24488]

Pathway: isopentenyl diphosphate biosynthesis via DXP pathway (isoprenoid biosynthesis) in Actinophytocola oryzae.
